Cytoskeleton organisation > microtubular network > microtubule dynamics > microtubule (MT) plus-end-tracking
Zea mays, MapMan bin assignment (PLAZA 5.0)

Identifier: 20.1.5.1
Parent bin: Cytoskeleton organisation > microtubular network > microtubule dynamics
Child terms with annotated genes: Cytoskeleton organisation > microtubular network > microtubule dynamics > microtubule (MT) plus-end-tracking > MT plus-end-tracking protein (EB1) (2); Cytoskeleton organisation > microtubular network > microtubule dynamics > microtubule (MT) plus-end-tracking > MT plus-end-tracking protein (GPT) (2); Cytoskeleton organisation > microtubular network > microtubule dynamics > microtubule (MT) plus-end-tracking > MT plus-end-tracking protein (SPR1) (7)

Cytoskeleton organisation > microtubular network > microtubule dynamics > microtubule (MT) plus-end-tracking > MT plus-end-tracking protein (EB1) (2):
LOC100282235, LOC100279501

Cytoskeleton organisation > microtubular network > microtubule dynamics > microtubule (MT) plus-end-tracking > MT plus-end-tracking protein (GPT) (2):
- LOC103647707 (uncharacterized LOC103647707)
- LOC100193912 (uncharacterized LOC100193912)

Cytoskeleton organisation > microtubular network > microtubule dynamics > microtubule (MT) plus-end-tracking > MT plus-end-tracking protein (SPR1) (7):
- LOC100193571 (uncharacterized LOC100193571)
- LOC100281623 (uncharacterized LOC100281623)
- LOC100282364 (nitrilase-associated protein)
- LOC100283951 (nitrilase-associated protein)
- Zm00001eb020110
- Zm00001eb131400
- Zm00001eb341480
